AMP biosynthesis via de novo pathway in Trichinella papuae

Class: Purine metabolism. Proteins placed by automatic annotation (unreviewed entries).

Sub-pathway: AMP from IMP
Step 1 of 2: adenylosuccinate synthase (EC 6.3.4.4). Genes: T10_5029 (A0A0V1MYG4)
  IMP + L-aspartate + GTP = N(6)-(1,2-dicarboxyethyl)-AMP + GDP + phosphate + 2 H(+) [RHEA:15753]
